One subsystem of EMBL GEMs Bacillus trypoxylicola KCTC 13244, a genome-scale metabolic model of Bacillus trypoxylicola KCTC 13244: 4 reactions and 8 genes.
The model file names no subsystems; reactions are grouped by the subsystem or pathway that their identifiers have in BiGG, VMH, KEGG or MetaCyc, so a group may be only a fragment of its pathway.

1. Methylglyoxal synthase, EC 4.2.3.3
   Dihydroxyacetone phosphate → Methylglyoxal + Phosphate  (cytosol)
   Genes: WP_045484776.1 or WP_061948117.1 (can also be spontaneous)

2. Aldose reductase (methylglyoxal), EC 1.1.1.-
   H+ + Methylglyoxal + NADPH → Acetol + NADP+  (cytosol)
   Genes: WP_061946989.1 or WP_061948477.1 or WP_061949471.1

3. Lactoylglutathione lyase, EC 4.4.1.5
   Reduced glutathione + Methylglyoxal → (R)-S-Lactoylglutathione  (cytosol)
   Genes: WP_061949125.1

4. Hydroxyacylglutathione hydrolase, EC 3.1.2.6
   H2O + (R)-S-Lactoylglutathione → Reduced glutathione + H+ + D-Lactate  (cytosol)
   Genes: WP_061948278.1 or WP_061948766.1

Genes: WP_061946989.1, WP_061948477.1, WP_061949471.1, WP_061948278.1, WP_061948766.1, WP_061949125.1, WP_045484776.1, WP_061948117.1

Subsystem: Methylglyoxal Metabolism